Phosphatidylglycerol biosynthesis in Upupa epops

Class: Phospholipid metabolism. Proteins placed by automatic annotation (unreviewed entries).

Sub-pathway: phosphatidylglycerol from CDP-diacylglycerol
Step 1 of 2: CDP-diacylglycerol--glycerol-3-phosphate 1-phosphatidyltransferase (EC 2.7.8.5). Genes: Pgs1 (UPUEPO_R07281, A0A7K6B7Z2)
  a CDP-1,2-diacyl-sn-glycerol + sn-glycerol 3-phosphate = a 1,2-diacyl-sn-glycero-3-phospho-(1'-sn-glycero-3'-phosphate) + CMP + H(+) [RHEA:12593]
